Tricarboxylic acid cycle in Rheinheimera tangshanensis

Class: Carbohydrate metabolism. Proteins placed by automatic annotation (unreviewed entries).

Sub-pathway: isocitrate from oxaloacetate
Step 1 of 2: citrate synthase (unknown stereospecificity) (EC 2.3.3.16); citrate (Si)-synthase (EC 2.3.3.1). Genes: gltA (FU839_16960, A0A5C8LLI6)
  oxaloacetate + acetyl-CoA + H2O = citrate + CoA + H(+) [RHEA:16845]
Step 1 of 2: citrate synthase (unknown stereospecificity) (EC 2.3.3.16); citrate (Si)-synthase (EC 2.3.3.1); 2-methylcitrate synthase (EC 2.3.3.5). Genes: prpC (FU839_10355, A0A5C8LU25)
  oxaloacetate + acetyl-CoA + H2O = citrate + CoA + H(+) [RHEA:16845]
  propanoyl-CoA + oxaloacetate + H2O = (2S,3S)-2-methylcitrate + CoA + H(+) [RHEA:23780]
Step 2 of 2: aconitate hydratase (EC 4.2.1.3); 2-methylisocitrate dehydratase (EC 4.2.1.99). Genes: acnB (FU839_05795, A0A5C8M334)
  citrate = D-threo-isocitrate [RHEA:10336]
  (2S,3R)-3-hydroxybutane-1,2,3-tricarboxylate = 2-methyl-cis-aconitate + H2O [RHEA:17941]

Sub-pathway: succinate from succinyl-CoA (ligase route)
Step 1 of 1: succinate--CoA ligase (ADP-forming) (EC 6.2.1.5); succinate--CoA ligase (GDP-forming) (EC 6.2.1.4). Genes: sucC (FU839_16995, A0A5C8LR74), sucD (FU839_17000, A0A5C8LRF4)
  succinate + ATP + CoA = succinyl-CoA + ADP + phosphate [RHEA:17661]
  GTP + succinate + CoA = succinyl-CoA + GDP + phosphate [RHEA:22120]

Sub-pathway: fumarate from succinate (eukaryal route)
Step 1 of 1: succinate dehydrogenase (EC 1.3.5.1). Genes: sdhA (FU839_16975, A0A5C8LPP9)
  a quinone + succinate = fumarate + a quinol [RHEA:40523]

Sub-pathway: (S)-malate from fumarate
Step 1 of 1: fumarate hydratase (EC 4.2.1.2). Genes: fumC (FU839_02105, A0A5C8M5S1)
  (S)-malate = fumarate + H2O [RHEA:12460]

Not placed at a step:
Other members. Genes: sdhD (FU839_16970, A0A5C8LQH8)
